Pathway: Viral life cycle - HIV-1 - Streptomyces griseoaurantiacus
KEGG pathway sgrs03250
Organism: Streptomyces griseoaurantiacus (Prokaryotes > Bacteria > Actinomycetota > Streptomyces)
Projected from a reference pathway through KEGG orthologs, so not all of it need apply to this organism.
Only part of this genome's gene assignments is listed here.
Class: Genetic Information Processing > Information processing in viruses

Genes:
V9K83_16295: peptidylprolyl isomerase [K03767; EC 5.2.1.8]
